ecModel_batch_curated (Yeast-Species-GEMs, ec_Komagataella_pastoris_GEM): Biosynthesis of secondary metabolites (part 3 of 5)
Organism: Komagataella pastoris
841 reactions and 259 genes.

- 1.3623e-06 prot_C4R5S7 [cytoplasm] + pmet_r_2491 [endoplasmic reticulum membrane] → H+ [endoplasmic reticulum membrane] + S-adenosyl-L-homocysteine [endoplasmic reticulum membrane] + phosphatidyl-N-methylethanolamine (1-18:1, 2-16:1) [endoplasmic reticulum membrane]. PE methyltransferase (1-18:1, 2-16:1), ER membrane (No2), encoded by OPI3.
- diglyceride (1-18:1, 2-16:1) + CDP-choline → H+ + CMP + phosphatidylcholine (1-18:1, 2-16:1) in the endoplasmic reticulum membrane. cholinephosphotransferase (1-18:1, 2-16:1), ER membrane (EC 2.7.8.1, 2.7.8.2), encoded by EPT1 or CPT1.
- H+ [endoplasmic reticulum membrane] + phosphatidate (1-18:1, 2-16:1) [endoplasmic reticulum membrane] + CTP [endoplasmic reticulum membrane] + 3.1141e-05 prot_C4R316 [cytoplasm] → diphosphate [endoplasmic reticulum membrane] + CDP-diacylglycerol (1-18:1, 2-16:1) [endoplasmic reticulum membrane]. CDP-diacylglycerol synthase (1-18:1, 2-16:1), ER membrane (No1), encoded by CDS1.
- CDP-diacylglycerol (1-18:1, 2-16:1) [endoplasmic reticulum membrane] + L-serine [endoplasmic reticulum membrane] + 8.547e-07 prot_C4QX25 [cytoplasm] → H+ [endoplasmic reticulum membrane] + CMP [endoplasmic reticulum membrane] + phosphatidyl-L-serine (1-18:1, 2-16:1) [endoplasmic reticulum membrane]. PS synthase (1-18:1, 2-16:1), ER membrane (No1), encoded by CHO1.
- diphosphate [endoplasmic reticulum membrane] + CDP-diacylglycerol (1-18:1, 2-16:1) [endoplasmic reticulum membrane] + 3.1141e-05 prot_C4R316 [cytoplasm] → H+ [endoplasmic reticulum membrane] + phosphatidate (1-18:1, 2-16:1) [endoplasmic reticulum membrane] + CTP [endoplasmic reticulum membrane]. CDP-diacylglycerol synthase (1-18:1, 2-16:1), ER membrane (reversible) (No1), encoded by CDS1.
- diglyceride (1-16:0, 2-18:1) + CTP → H+ + phosphatidate (1-16:0, 2-18:1) + CDP in the endoplasmic reticulum membrane. DAG kinase (1-16:0, 2-18:1), ER membrane (EC 2.7.1.174), encoded by DGK1.
- H2O + phosphatidate (1-16:0, 2-18:1) → phosphate + diglyceride (1-16:0, 2-18:1) in the endoplasmic reticulum membrane. PA phosphatase (1-16:0, 2-18:1), ER membrane (EC 3.1.3.4), encoded by PAH1.
- diglyceride (1-16:0, 2-18:1) + CDP-ethanolamine → H+ + CMP + phosphatidylethanolamine (1-16:0, 2-18:1) in the endoplasmic reticulum membrane. ethanolaminephosphotransferase (1-16:0, 2-18:1), ER membrane (EC 2.7.8.1, 2.7.8.2), encoded by EPT1.
- S-adenosyl-L-methionine + phosphatidylethanolamine (1-16:0, 2-18:1) → pmet_r_2492 in the endoplasmic reticulum membrane. PE methyltransferase (1-16:0, 2-18:1), ER membrane (arm), encoded by CHO2 or OPI3.
- 9.7012e-06 prot_C4QXE9 [cytoplasm] + pmet_r_2492 [endoplasmic reticulum membrane] → H+ [endoplasmic reticulum membrane] + S-adenosyl-L-homocysteine [endoplasmic reticulum membrane] + phosphatidyl-N-methylethanolamine (1-16:0, 2-18:1) [endoplasmic reticulum membrane]. PE methyltransferase (1-16:0, 2-18:1), ER membrane (No1), encoded by CHO2.
- S-adenosyl-L-methionine [endoplasmic reticulum membrane] + phosphatidyl-N-methylethanolamine (1-16:0, 2-18:1) [endoplasmic reticulum membrane] + 1.3623e-06 prot_C4R5S7 [cytoplasm] → H+ [endoplasmic reticulum membrane] + S-adenosyl-L-homocysteine [endoplasmic reticulum membrane] + phosphatidyl-N,N-dimethylethanolamine (1-16:0, 2-18:1) [endoplasmic reticulum membrane]. phosphatidyl-N-methylethanolamine methyltransferase (1-16:0, 2-18:1), ER membrane (No1), encoded by OPI3.
- S-adenosyl-L-methionine [endoplasmic reticulum membrane] + phosphatidyl-N,N-dimethylethanolamine (1-16:0, 2-18:1) [endoplasmic reticulum membrane] + 1.3623e-06 prot_C4R5S7 [cytoplasm] → H+ [endoplasmic reticulum membrane] + S-adenosyl-L-homocysteine [endoplasmic reticulum membrane] + phosphatidylcholine (1-16:0, 2-18:1) [endoplasmic reticulum membrane]. phosphatidyl-N,N-dimethylethanolamine methyltransferase (1-16:0, 2-18:1), ER membrane (No1), encoded by OPI3.
- 1.3623e-06 prot_C4R5S7 [cytoplasm] + pmet_r_2492 [endoplasmic reticulum membrane] → H+ [endoplasmic reticulum membrane] + S-adenosyl-L-homocysteine [endoplasmic reticulum membrane] + phosphatidyl-N-methylethanolamine (1-16:0, 2-18:1) [endoplasmic reticulum membrane]. PE methyltransferase (1-16:0, 2-18:1), ER membrane (No2), encoded by OPI3.
- diglyceride (1-16:0, 2-18:1) + CDP-choline → H+ + CMP + phosphatidylcholine (1-16:0, 2-18:1) in the endoplasmic reticulum membrane. cholinephosphotransferase (1-16:0, 2-18:1), ER membrane (EC 2.7.8.1, 2.7.8.2), encoded by EPT1 or CPT1.
- H+ [endoplasmic reticulum membrane] + phosphatidate (1-16:0, 2-18:1) [endoplasmic reticulum membrane] + CTP [endoplasmic reticulum membrane] + 3.1141e-05 prot_C4R316 [cytoplasm] → diphosphate [endoplasmic reticulum membrane] + CDP-diacylglycerol (1-16:0, 2-18:1) [endoplasmic reticulum membrane]. CDP-diacylglycerol synthase (1-16:0, 2-18:1), ER membrane (No1), encoded by CDS1.
- CDP-diacylglycerol (1-16:0, 2-18:1) [endoplasmic reticulum membrane] + L-serine [endoplasmic reticulum membrane] + 8.547e-07 prot_C4QX25 [cytoplasm] → H+ [endoplasmic reticulum membrane] + CMP [endoplasmic reticulum membrane] + phosphatidyl-L-serine (1-16:0, 2-18:1) [endoplasmic reticulum membrane]. PS synthase (1-16:0, 2-18:1), ER membrane (No1), encoded by CHO1.
- diphosphate [endoplasmic reticulum membrane] + CDP-diacylglycerol (1-16:0, 2-18:1) [endoplasmic reticulum membrane] + 3.1141e-05 prot_C4R316 [cytoplasm] → H+ [endoplasmic reticulum membrane] + phosphatidate (1-16:0, 2-18:1) [endoplasmic reticulum membrane] + CTP [endoplasmic reticulum membrane]. CDP-diacylglycerol synthase (1-16:0, 2-18:1), ER membrane (reversible) (No1), encoded by CDS1.
- diglyceride (1-16:1, 2-18:1) + CTP → H+ + phosphatidate (1-16:1, 2-18:1) + CDP in the endoplasmic reticulum membrane. DAG kinase (1-16:1, 2-18:1), ER membrane (EC 2.7.1.174), encoded by DGK1.
- H2O + phosphatidate (1-16:1, 2-18:1) → phosphate + diglyceride (1-16:1, 2-18:1) in the endoplasmic reticulum membrane. PA phosphatase (1-16:1, 2-18:1), ER membrane (EC 3.1.3.4), encoded by PAH1.
- diglyceride (1-16:1, 2-18:1) + CDP-ethanolamine → H+ + CMP + phosphatidylethanolamine (1-16:1, 2-18:1) in the endoplasmic reticulum membrane. ethanolaminephosphotransferase (1-16:1, 2-18:1), ER membrane (EC 2.7.8.1, 2.7.8.2), encoded by EPT1.
- S-adenosyl-L-methionine + phosphatidylethanolamine (1-16:1, 2-18:1) → pmet_r_2493 in the endoplasmic reticulum membrane. PE methyltransferase (1-16:1, 2-18:1), ER membrane (arm), encoded by CHO2 or OPI3.
- 9.7012e-06 prot_C4QXE9 [cytoplasm] + pmet_r_2493 [endoplasmic reticulum membrane] → H+ [endoplasmic reticulum membrane] + S-adenosyl-L-homocysteine [endoplasmic reticulum membrane] + phosphatidyl-N-methylethanolamine (1-16:1, 2-18:1) [endoplasmic reticulum membrane]. PE methyltransferase (1-16:1, 2-18:1), ER membrane (No1), encoded by CHO2.
- S-adenosyl-L-methionine [endoplasmic reticulum membrane] + phosphatidyl-N-methylethanolamine (1-16:1, 2-18:1) [endoplasmic reticulum membrane] + 1.3623e-06 prot_C4R5S7 [cytoplasm] → H+ [endoplasmic reticulum membrane] + S-adenosyl-L-homocysteine [endoplasmic reticulum membrane] + phosphatidyl-N,N-dimethylethanolamine (1-16:1, 2-18:1) [endoplasmic reticulum membrane]. phosphatidyl-N-methylethanolamine methyltransferase (1-16:1, 2-18:1), ER membrane (No1), encoded by OPI3.
- S-adenosyl-L-methionine [endoplasmic reticulum membrane] + phosphatidyl-N,N-dimethylethanolamine (1-16:1, 2-18:1) [endoplasmic reticulum membrane] + 1.3623e-06 prot_C4R5S7 [cytoplasm] → H+ [endoplasmic reticulum membrane] + S-adenosyl-L-homocysteine [endoplasmic reticulum membrane] + phosphatidylcholine (1-16:1, 2-18:1) [endoplasmic reticulum membrane]. phosphatidyl-N,N-dimethylethanolamine methyltransferase (1-16:1, 2-18:1), ER membrane (No1), encoded by OPI3.
- 1.3623e-06 prot_C4R5S7 [cytoplasm] + pmet_r_2493 [endoplasmic reticulum membrane] → H+ [endoplasmic reticulum membrane] + S-adenosyl-L-homocysteine [endoplasmic reticulum membrane] + phosphatidyl-N-methylethanolamine (1-16:1, 2-18:1) [endoplasmic reticulum membrane]. PE methyltransferase (1-16:1, 2-18:1), ER membrane (No2), encoded by OPI3.
- diglyceride (1-16:1, 2-18:1) + CDP-choline → H+ + CMP + phosphatidylcholine (1-16:1, 2-18:1) in the endoplasmic reticulum membrane. cholinephosphotransferase (1-16:1, 2-18:1), ER membrane (EC 2.7.8.1, 2.7.8.2), encoded by EPT1 or CPT1.
- H+ [endoplasmic reticulum membrane] + phosphatidate (1-16:1, 2-18:1) [endoplasmic reticulum membrane] + CTP [endoplasmic reticulum membrane] + 3.1141e-05 prot_C4R316 [cytoplasm] → diphosphate [endoplasmic reticulum membrane] + CDP-diacylglycerol (1-16:1, 2-18:1) [endoplasmic reticulum membrane]. CDP-diacylglycerol synthase (1-16:1, 2-18:1), ER membrane (No1), encoded by CDS1.
- CDP-diacylglycerol (1-16:1, 2-18:1) [endoplasmic reticulum membrane] + L-serine [endoplasmic reticulum membrane] + 8.547e-07 prot_C4QX25 [cytoplasm] → H+ [endoplasmic reticulum membrane] + CMP [endoplasmic reticulum membrane] + phosphatidyl-L-serine (1-16:1, 2-18:1) [endoplasmic reticulum membrane]. PS synthase (1-16:1, 2-18:1), ER membrane (No1), encoded by CHO1.
- diphosphate [endoplasmic reticulum membrane] + CDP-diacylglycerol (1-16:1, 2-18:1) [endoplasmic reticulum membrane] + 3.1141e-05 prot_C4R316 [cytoplasm] → H+ [endoplasmic reticulum membrane] + phosphatidate (1-16:1, 2-18:1) [endoplasmic reticulum membrane] + CTP [endoplasmic reticulum membrane]. CDP-diacylglycerol synthase (1-16:1, 2-18:1), ER membrane (reversible) (No1), encoded by CDS1.
- diglyceride (1-18:0, 2-18:1) + CTP → H+ + phosphatidate (1-18:0, 2-18:1) + CDP in the endoplasmic reticulum membrane. DAG kinase (1-18:0, 2-18:1), ER membrane (EC 2.7.1.174), encoded by DGK1.
- H2O + phosphatidate (1-18:0, 2-18:1) → phosphate + diglyceride (1-18:0, 2-18:1) in the endoplasmic reticulum membrane. PA phosphatase (1-18:0, 2-18:1), ER membrane (EC 3.1.3.4), encoded by PAH1.
- diglyceride (1-18:0, 2-18:1) + CDP-ethanolamine → H+ + CMP + phosphatidylethanolamine (1-18:0, 2-18:1) in the endoplasmic reticulum membrane. ethanolaminephosphotransferase (1-18:0, 2-18:1), ER membrane (EC 2.7.8.1, 2.7.8.2), encoded by EPT1.
- S-adenosyl-L-methionine + phosphatidylethanolamine (1-18:0, 2-18:1) → pmet_r_2494 in the endoplasmic reticulum membrane. PE methyltransferase (1-18:0, 2-18:1), ER membrane (arm), encoded by CHO2 or OPI3.
- 9.7012e-06 prot_C4QXE9 [cytoplasm] + pmet_r_2494 [endoplasmic reticulum membrane] → H+ [endoplasmic reticulum membrane] + S-adenosyl-L-homocysteine [endoplasmic reticulum membrane] + phosphatidyl-N-methylethanolamine (1-18:0, 2-18:1) [endoplasmic reticulum membrane]. PE methyltransferase (1-18:0, 2-18:1), ER membrane (No1), encoded by CHO2.
- S-adenosyl-L-methionine [endoplasmic reticulum membrane] + phosphatidyl-N-methylethanolamine (1-18:0, 2-18:1) [endoplasmic reticulum membrane] + 1.3623e-06 prot_C4R5S7 [cytoplasm] → H+ [endoplasmic reticulum membrane] + S-adenosyl-L-homocysteine [endoplasmic reticulum membrane] + phosphatidyl-N,N-dimethylethanolamine (1-18:0, 2-18:1) [endoplasmic reticulum membrane]. phosphatidyl-N-methylethanolamine methyltransferase (1-18:0, 2-18:1), ER membrane (No1), encoded by OPI3.
- S-adenosyl-L-methionine [endoplasmic reticulum membrane] + phosphatidyl-N,N-dimethylethanolamine (1-18:0, 2-18:1) [endoplasmic reticulum membrane] + 1.3623e-06 prot_C4R5S7 [cytoplasm] → H+ [endoplasmic reticulum membrane] + S-adenosyl-L-homocysteine [endoplasmic reticulum membrane] + phosphatidylcholine (1-18:0, 2-18:1) [endoplasmic reticulum membrane]. phosphatidyl-N,N-dimethylethanolamine methyltransferase (1-18:0, 2-18:1), ER membrane (No1), encoded by OPI3.
- 1.3623e-06 prot_C4R5S7 [cytoplasm] + pmet_r_2494 [endoplasmic reticulum membrane] → H+ [endoplasmic reticulum membrane] + S-adenosyl-L-homocysteine [endoplasmic reticulum membrane] + phosphatidyl-N-methylethanolamine (1-18:0, 2-18:1) [endoplasmic reticulum membrane]. PE methyltransferase (1-18:0, 2-18:1), ER membrane (No2), encoded by OPI3.
- diglyceride (1-18:0, 2-18:1) + CDP-choline → H+ + CMP + phosphatidylcholine (1-18:0, 2-18:1) in the endoplasmic reticulum membrane. cholinephosphotransferase (1-18:0, 2-18:1), ER membrane (EC 2.7.8.1, 2.7.8.2), encoded by EPT1 or CPT1.
- H+ [endoplasmic reticulum membrane] + phosphatidate (1-18:0, 2-18:1) [endoplasmic reticulum membrane] + CTP [endoplasmic reticulum membrane] + 3.1141e-05 prot_C4R316 [cytoplasm] → diphosphate [endoplasmic reticulum membrane] + CDP-diacylglycerol (1-18:0, 2-18:1) [endoplasmic reticulum membrane]. CDP-diacylglycerol synthase (1-18:0, 2-18:1), ER membrane (No1), encoded by CDS1.
- CDP-diacylglycerol (1-18:0, 2-18:1) [endoplasmic reticulum membrane] + L-serine [endoplasmic reticulum membrane] + 8.547e-07 prot_C4QX25 [cytoplasm] → H+ [endoplasmic reticulum membrane] + CMP [endoplasmic reticulum membrane] + phosphatidyl-L-serine (1-18:0, 2-18:1) [endoplasmic reticulum membrane]. PS synthase (1-18:0, 2-18:1), ER membrane (No1), encoded by CHO1.
- diphosphate [endoplasmic reticulum membrane] + CDP-diacylglycerol (1-18:0, 2-18:1) [endoplasmic reticulum membrane] + 3.1141e-05 prot_C4R316 [cytoplasm] → H+ [endoplasmic reticulum membrane] + phosphatidate (1-18:0, 2-18:1) [endoplasmic reticulum membrane] + CTP [endoplasmic reticulum membrane]. CDP-diacylglycerol synthase (1-18:0, 2-18:1), ER membrane (reversible) (No1), encoded by CDS1.
- diglyceride (1-18:1, 2-18:1) + CTP → H+ + phosphatidate (1-18:1, 2-18:1) + CDP in the endoplasmic reticulum membrane. DAG kinase (1-18:1, 2-18:1), ER membrane (EC 2.7.1.174), encoded by DGK1.
- H2O + phosphatidate (1-18:1, 2-18:1) → phosphate + diglyceride (1-18:1, 2-18:1) in the endoplasmic reticulum membrane. PA phosphatase (1-18:1, 2-18:1), ER membrane (EC 3.1.3.4), encoded by PAH1.
- diglyceride (1-18:1, 2-18:1) + CDP-ethanolamine → H+ + CMP + phosphatidylethanolamine (1-18:1, 2-18:1) in the endoplasmic reticulum membrane. ethanolaminephosphotransferase (1-18:1, 2-18:1), ER membrane (EC 2.7.8.1, 2.7.8.2), encoded by EPT1.
- S-adenosyl-L-methionine + phosphatidylethanolamine (1-18:1, 2-18:1) → pmet_r_2495 in the endoplasmic reticulum membrane. PE methyltransferase (1-18:1, 2-18:1), ER membrane (arm), encoded by CHO2 or OPI3.
- 9.7012e-06 prot_C4QXE9 [cytoplasm] + pmet_r_2495 [endoplasmic reticulum membrane] → H+ [endoplasmic reticulum membrane] + S-adenosyl-L-homocysteine [endoplasmic reticulum membrane] + phosphatidyl-N-methylethanolamine (1-18:1, 2-18:1) [endoplasmic reticulum membrane]. PE methyltransferase (1-18:1, 2-18:1), ER membrane (No1), encoded by CHO2.
- S-adenosyl-L-methionine [endoplasmic reticulum membrane] + phosphatidyl-N-methylethanolamine (1-18:1, 2-18:1) [endoplasmic reticulum membrane] + 1.3623e-06 prot_C4R5S7 [cytoplasm] → H+ [endoplasmic reticulum membrane] + S-adenosyl-L-homocysteine [endoplasmic reticulum membrane] + phosphatidyl-N,N-dimethylethanolamine (1-18:1, 2-18:1) [endoplasmic reticulum membrane]. phosphatidyl-N-methylethanolamine methyltransferase (1-18:1, 2-18:1), ER membrane (No1), encoded by OPI3.
- S-adenosyl-L-methionine [endoplasmic reticulum membrane] + phosphatidyl-N,N-dimethylethanolamine (1-18:1, 2-18:1) [endoplasmic reticulum membrane] + 1.3623e-06 prot_C4R5S7 [cytoplasm] → H+ [endoplasmic reticulum membrane] + S-adenosyl-L-homocysteine [endoplasmic reticulum membrane] + phosphatidylcholine (1-18:1, 2-18:1) [endoplasmic reticulum membrane]. phosphatidyl-N,N-dimethylethanolamine methyltransferase (1-18:1, 2-18:1), ER membrane (No1), encoded by OPI3.
- 1.3623e-06 prot_C4R5S7 [cytoplasm] + pmet_r_2495 [endoplasmic reticulum membrane] → H+ [endoplasmic reticulum membrane] + S-adenosyl-L-homocysteine [endoplasmic reticulum membrane] + phosphatidyl-N-methylethanolamine (1-18:1, 2-18:1) [endoplasmic reticulum membrane]. PE methyltransferase (1-18:1, 2-18:1), ER membrane (No2), encoded by OPI3.
- diglyceride (1-18:1, 2-18:1) + CDP-choline → H+ + CMP + phosphatidylcholine (1-18:1, 2-18:1) in the endoplasmic reticulum membrane. cholinephosphotransferase (1-18:1, 2-18:1), ER membrane (EC 2.7.8.1, 2.7.8.2), encoded by EPT1 or CPT1.
- H+ [endoplasmic reticulum membrane] + phosphatidate (1-18:1, 2-18:1) [endoplasmic reticulum membrane] + CTP [endoplasmic reticulum membrane] + 3.1141e-05 prot_C4R316 [cytoplasm] → diphosphate [endoplasmic reticulum membrane] + CDP-diacylglycerol (1-18:1, 2-18:1) [endoplasmic reticulum membrane]. CDP-diacylglycerol synthase (1-18:1, 2-18:1), ER membrane (No1), encoded by CDS1.
- CDP-diacylglycerol (1-18:1, 2-18:1) [endoplasmic reticulum membrane] + L-serine [endoplasmic reticulum membrane] + 8.547e-07 prot_C4QX25 [cytoplasm] → H+ [endoplasmic reticulum membrane] + CMP [endoplasmic reticulum membrane] + phosphatidyl-L-serine (1-18:1, 2-18:1) [endoplasmic reticulum membrane]. PS synthase (1-18:1, 2-18:1), ER membrane (No1), encoded by CHO1.
- diphosphate [endoplasmic reticulum membrane] + CDP-diacylglycerol (1-18:1, 2-18:1) [endoplasmic reticulum membrane] + 3.1141e-05 prot_C4R316 [cytoplasm] → H+ [endoplasmic reticulum membrane] + phosphatidate (1-18:1, 2-18:1) [endoplasmic reticulum membrane] + CTP [endoplasmic reticulum membrane]. CDP-diacylglycerol synthase (1-18:1, 2-18:1), ER membrane (reversible) (No1), encoded by CDS1.
- diglyceride (1-16:1, 2-16:1) + CDP-ethanolamine → H+ + CMP + phosphatidylethanolamine (1-16:1, 2-16:1) in the endoplasmic reticulum membrane. ethanolaminephosphotransferase (1-16:1, 2-16:1), ER membrane (EC 2.7.8.1, 2.7.8.2), encoded by EPT1.
- S-adenosyl-L-methionine + phosphatidylethanolamine (1-16:1, 2-16:1) → pmet_r_2489 in the endoplasmic reticulum membrane. PE methyltransferase (1-16:1, 2-16:1), ER membrane (arm), encoded by CHO2 or OPI3.
- 9.7012e-06 prot_C4QXE9 [cytoplasm] + pmet_r_2489 [endoplasmic reticulum membrane] → H+ [endoplasmic reticulum membrane] + S-adenosyl-L-homocysteine [endoplasmic reticulum membrane] + phosphatidyl-N-methylethanolamine (1-16:1, 2-16:1) [endoplasmic reticulum membrane]. PE methyltransferase (1-16:1, 2-16:1), ER membrane (No1), encoded by CHO2.
- S-adenosyl-L-methionine [endoplasmic reticulum membrane] + phosphatidyl-N-methylethanolamine (1-16:1, 2-16:1) [endoplasmic reticulum membrane] + 1.3623e-06 prot_C4R5S7 [cytoplasm] → H+ [endoplasmic reticulum membrane] + S-adenosyl-L-homocysteine [endoplasmic reticulum membrane] + phosphatidyl-N,N-dimethylethanolamine (1-16:1, 2-16:1) [endoplasmic reticulum membrane]. phosphatidyl-N-methylethanolamine methyltransferase (1-16:1, 2-16:1), ER membrane (No1), encoded by OPI3.
- S-adenosyl-L-methionine [endoplasmic reticulum membrane] + phosphatidyl-N,N-dimethylethanolamine (1-16:1, 2-16:1) [endoplasmic reticulum membrane] + 1.3623e-06 prot_C4R5S7 [cytoplasm] → H+ [endoplasmic reticulum membrane] + S-adenosyl-L-homocysteine [endoplasmic reticulum membrane] + phosphatidylcholine (1-16:1, 2-16:1) [endoplasmic reticulum membrane]. phosphatidyl-N,N-dimethylethanolamine methyltransferase (1-16:1, 2-16:1), ER membrane (No1), encoded by OPI3.
- 1.3623e-06 prot_C4R5S7 [cytoplasm] + pmet_r_2489 [endoplasmic reticulum membrane] → H+ [endoplasmic reticulum membrane] + S-adenosyl-L-homocysteine [endoplasmic reticulum membrane] + phosphatidyl-N-methylethanolamine (1-16:1, 2-16:1) [endoplasmic reticulum membrane]. PE methyltransferase (1-16:1, 2-16:1), ER membrane (No2), encoded by OPI3.
- diglyceride (1-16:1, 2-16:1) + CDP-choline → H+ + CMP + phosphatidylcholine (1-16:1, 2-16:1) in the endoplasmic reticulum membrane. cholinephosphotransferase (1-16:1, 2-16:1), ER membrane (EC 2.7.8.1, 2.7.8.2), encoded by EPT1 or CPT1.
- oleoyl-CoA + 1-acyl-sn-glycerol 3-phosphate (16:1) → pmet_r_2335 in the endoplasmic reticulum membrane. 1-acyl-sn-glycerol-3-phosphate acyltransferase (1-16:1, 2-18:1), ER membrane (arm), encoded by SLC1 or ALE1.
- 0.0037037 prot_C4QVE4 [cytoplasm] + pmet_r_2335 [endoplasmic reticulum membrane] → coenzyme A [endoplasmic reticulum membrane] + phosphatidate (1-16:1, 2-18:1) [endoplasmic reticulum membrane]. 1-acyl-sn-glycerol-3-phosphate acyltransferase (1-16:1, 2-18:1), ER membrane (No1), encoded by SLC1.
- 0.0037037 prot_C4R424 [cytoplasm] + pmet_r_2335 [endoplasmic reticulum membrane] → coenzyme A [endoplasmic reticulum membrane] + phosphatidate (1-16:1, 2-18:1) [endoplasmic reticulum membrane]. 1-acyl-sn-glycerol-3-phosphate acyltransferase (1-16:1, 2-18:1), ER membrane (No2), encoded by ALE1.
- oleoyl-CoA + glycerol 3-phosphate → coenzyme A + 1-acyl-sn-glycerol 3-phosphate (18:1) in the endoplasmic reticulum membrane. glycerol-3-phosphate acyltransferase (18:1), ER membrane (EC 2.3.1.15, 2.3.1.42), encoded by GPT2.
- palmitoleoyl-CoA(4-) + 1-acyl-sn-glycerol 3-phosphate (18:1) → coenzyme A + phosphatidate (1-18:1, 2-16:1) in the endoplasmic reticulum membrane. 1-acyl-sn-glycerol-3-phosphate acyltransferase (1-18:1, 2-16:1), ER membrane (EC 2.3.1.23, 2.3.1.51), encoded by ALE1.
- oleoyl-CoA + 1-acyl-sn-glycerol 3-phosphate (18:1) → pmet_r_2339 in the endoplasmic reticulum membrane. 1-acyl-sn-glycerol-3-phosphate acyltransferase (1-18:1, 2-18:1), ER membrane (arm), encoded by SLC1 or ALE1.
- 0.0037037 prot_C4QVE4 [cytoplasm] + pmet_r_2339 [endoplasmic reticulum membrane] → coenzyme A [endoplasmic reticulum membrane] + phosphatidate (1-18:1, 2-18:1) [endoplasmic reticulum membrane]. 1-acyl-sn-glycerol-3-phosphate acyltransferase (1-18:1, 2-18:1), ER membrane (No1), encoded by SLC1.
- 0.0037037 prot_C4R424 [cytoplasm] + pmet_r_2339 [endoplasmic reticulum membrane] → coenzyme A [endoplasmic reticulum membrane] + phosphatidate (1-18:1, 2-18:1) [endoplasmic reticulum membrane]. 1-acyl-sn-glycerol-3-phosphate acyltransferase (1-18:1, 2-18:1), ER membrane (No2), encoded by ALE1.
- palmitoleoyl-CoA(4-) + dihydroxyacetone phosphate → coenzyme A + acylglycerone phosphate (16:1) in the endoplasmic reticulum membrane. dihydroxyacetone phosphate acyltransferase (16:1), ER membrane (EC 2.3.1.15, 2.3.1.42), encoded by SCT1 or GPT2.
- oleoyl-CoA + dihydroxyacetone phosphate → coenzyme A + acylglycerone phosphate (18:1) in the endoplasmic reticulum membrane. dihydroxyacetone phosphate acyltransferase (18:1), ER membrane (EC 2.3.1.15, 2.3.1.42), encoded by GPT2.
- glycerol 3-phosphate + palmitoyl-CoA → coenzyme A + 1-acyl-sn-glycerol 3-phosphate (16:0) in the lipid particle. glycerol-3-phosphate acyltransferase (16:0), lipid particle (EC 2.3.1.15, 2.3.1.42), encoded by GPT2.
- oleoyl-CoA + 1-acyl-sn-glycerol 3-phosphate (16:0) → pmet_r_2340 in the lipid particle. 1-acyl-sn-glycerol-3-phosphate acyltransferase (1-16:0, 2-18:1), lipid particle (arm), encoded by SLC1 or TGL4 or TGL5.
- 0.0037037 prot_C4QVE4 [cytoplasm] + pmet_r_2340 [lipid particle] → coenzyme A [lipid particle] + phosphatidate (1-16:0, 2-18:1) [lipid particle]. 1-acyl-sn-glycerol-3-phosphate acyltransferase (1-16:0, 2-18:1), lipid particle (No1), encoded by SLC1.
- pmet_r_2340 [lipid particle] + 4.3862e-09 prot_C4R0S0 [cytoplasm] → coenzyme A [lipid particle] + phosphatidate (1-16:0, 2-18:1) [lipid particle]. 1-acyl-sn-glycerol-3-phosphate acyltransferase (1-16:0, 2-18:1), lipid particle (No2), encoded by TGL4.
- glycerol 3-phosphate + palmitoleoyl-CoA(4-) → coenzyme A + 1-acyl-sn-glycerol 3-phosphate (16:1) in the lipid particle. glycerol-3-phosphate acyltransferase (16:1), lipid particle (EC 2.3.1.15, 2.3.1.42), encoded by GPT2.
- oleoyl-CoA + 1-acyl-sn-glycerol 3-phosphate (16:1) → pmet_r_2341 in the lipid particle. 1-acyl-sn-glycerol-3-phosphate acyltransferase (1-16:1, 2-18:1), lipid particle (arm), encoded by SLC1 or TGL4 or TGL5.
- 0.0037037 prot_C4QVE4 [cytoplasm] + pmet_r_2341 [lipid particle] → coenzyme A [lipid particle] + phosphatidate (1-16:1, 2-18:1) [lipid particle]. 1-acyl-sn-glycerol-3-phosphate acyltransferase (1-16:1, 2-18:1), lipid particle (No1), encoded by SLC1.
- 4.3862e-09 prot_C4R0S0 [cytoplasm] + pmet_r_2341 [lipid particle] → coenzyme A [lipid particle] + phosphatidate (1-16:1, 2-18:1) [lipid particle]. 1-acyl-sn-glycerol-3-phosphate acyltransferase (1-16:1, 2-18:1), lipid particle (No2), encoded by TGL4.
- glycerol 3-phosphate + stearoyl-CoA → coenzyme A + 1-acyl-sn-glycerol 3-phosphate (18:0) in the lipid particle. glycerol-3-phosphate acyltransferase (18:0), lipid particle (EC 2.3.1.15, 2.3.1.42), encoded by GPT2.
- oleoyl-CoA + 1-acyl-sn-glycerol 3-phosphate (18:0) → pmet_r_2342 in the lipid particle. 1-acyl-sn-glycerol-3-phosphate acyltransferase (1-18:0, 2-18:1), lipid particle (arm), encoded by SLC1 or TGL4 or TGL5.
- 0.0037037 prot_C4QVE4 [cytoplasm] + pmet_r_2342 [lipid particle] → coenzyme A [lipid particle] + phosphatidate (1-18:0, 2-18:1) [lipid particle]. 1-acyl-sn-glycerol-3-phosphate acyltransferase (1-18:0, 2-18:1), lipid particle (No1), encoded by SLC1.
- 4.3862e-09 prot_C4R0S0 [cytoplasm] + pmet_r_2342 [lipid particle] → coenzyme A [lipid particle] + phosphatidate (1-18:0, 2-18:1) [lipid particle]. 1-acyl-sn-glycerol-3-phosphate acyltransferase (1-18:0, 2-18:1), lipid particle (No2), encoded by TGL4.
- glycerol 3-phosphate + oleoyl-CoA → coenzyme A + 1-acyl-sn-glycerol 3-phosphate (18:1) in the lipid particle. glycerol-3-phosphate acyltransferase (18:1), lipid particle (EC 2.3.1.15, 2.3.1.42), encoded by GPT2.
- oleoyl-CoA + 1-acyl-sn-glycerol 3-phosphate (18:1) → pmet_r_2343 in the lipid particle. 1-acyl-sn-glycerol-3-phosphate acyltransferase (1-18:1, 2-18:1), lipid particle (arm), encoded by SLC1 or TGL4 or TGL5.
- 0.0037037 prot_C4QVE4 [cytoplasm] + pmet_r_2343 [lipid particle] → coenzyme A [lipid particle] + phosphatidate (1-18:1, 2-18:1) [lipid particle]. 1-acyl-sn-glycerol-3-phosphate acyltransferase (1-18:1, 2-18:1), lipid particle (No1), encoded by SLC1.
- 4.3862e-09 prot_C4R0S0 [cytoplasm] + pmet_r_2343 [lipid particle] → coenzyme A [lipid particle] + phosphatidate (1-18:1, 2-18:1) [lipid particle]. 1-acyl-sn-glycerol-3-phosphate acyltransferase (1-18:1, 2-18:1), lipid particle (No2), encoded by TGL4.
- dihydroxyacetone phosphate + palmitoyl-CoA → coenzyme A + acylglycerone phosphate (16:0) in the lipid particle. dihydroxyacetone phosphate acyltransferase (16:0), lipid particle (EC 2.3.1.15, 2.3.1.42), encoded by GPT2.
- dihydroxyacetone phosphate + palmitoleoyl-CoA(4-) → coenzyme A + acylglycerone phosphate (16:1) in the lipid particle. dihydroxyacetone phosphate acyltransferase (16:1), lipid particle (EC 2.3.1.15, 2.3.1.42), encoded by GPT2.
- dihydroxyacetone phosphate + stearoyl-CoA → coenzyme A + acylglycerone phosphate (18:0) in the lipid particle. dihydroxyacetone phosphate acyltransferase (18:0), lipid particle (EC 2.3.1.15, 2.3.1.42), encoded by GPT2.
- dihydroxyacetone phosphate + oleoyl-CoA → coenzyme A + acylglycerone phosphate (18:1) in the lipid particle. dihydroxyacetone phosphate acyltransferase (18:1), lipid particle (EC 2.3.1.15, 2.3.1.42), encoded by GPT2.
- H2O + 1,2-diacylglycerol 3-diphosphate (1-16:0, 2-16:1) → phosphatidate (1-16:0, 2-16:1) + phosphate + H+ in the vacuolar membrane. DGPP phosphatase (1-16:0, 2-16:1), vacuolar membrane (EC 3.1.3.4, 3.1.3.81), encoded by DPP1.
- phosphatidate (1-16:0, 2-16:1) + H2O → phosphate + diglyceride (1-16:0, 2-16:1) in the vacuolar membrane. PA phosphatase (1-16:0, 2-16:1), vacuolar membrane (EC 3.1.3.4, 3.1.3.81), encoded by DPP1.
- H2O + 1,2-diacylglycerol 3-diphosphate (1-16:1, 2-16:1) → phosphate + phosphatidate (1-16:1, 2-16:1) + H+ in the vacuolar membrane. DGPP phosphatase (1-16:1, 2-16:1), vacuolar membrane (EC 3.1.3.4, 3.1.3.81), encoded by DPP1.
- H2O + phosphatidate (1-16:1, 2-16:1) → phosphate + diglyceride (1-16:1, 2-16:1) in the vacuolar membrane. PA phosphatase (1-16:1, 2-16:1), vacuolar membrane (EC 3.1.3.4, 3.1.3.81), encoded by DPP1.
- H2O + 1,2-diacylglycerol 3-diphosphate (1-18:0, 2-16:1) → phosphate + phosphatidate (1-18:0, 2-16:1) + H+ in the vacuolar membrane. DGPP phosphatase (1-18:0, 2-16:1), vacuolar membrane (EC 3.1.3.4, 3.1.3.81), encoded by DPP1.
- H2O + phosphatidate (1-18:0, 2-16:1) → phosphate + diglyceride (1-18:0, 2-16:1) in the vacuolar membrane. PA phosphatase (1-18:0, 2-16:1), vacuolar membrane (EC 3.1.3.4, 3.1.3.81), encoded by DPP1.
- H2O + 1,2-diacylglycerol 3-diphosphate (1-18:1, 2-16:1) → phosphate + phosphatidate (1-18:1, 2-16:1) + H+ in the vacuolar membrane. DGPP phosphatase (1-18:1, 2-16:1), vacuolar membrane (EC 3.1.3.4, 3.1.3.81), encoded by DPP1.
- H2O + phosphatidate (1-18:1, 2-16:1) → phosphate + diglyceride (1-18:1, 2-16:1) in the vacuolar membrane. PA phosphatase (1-18:1, 2-16:1), vacuolar membrane (EC 3.1.3.4, 3.1.3.81), encoded by DPP1.
- H2O + 1,2-diacylglycerol 3-diphosphate (1-16:0, 2-18:1) → phosphate + phosphatidate (1-16:0, 2-18:1) + H+ in the vacuolar membrane. DGPP phosphatase (1-16:0, 2-18:1), vacuolar membrane (EC 3.1.3.4, 3.1.3.81), encoded by DPP1.
- H2O + phosphatidate (1-16:0, 2-18:1) → phosphate + diglyceride (1-16:0, 2-18:1) in the vacuolar membrane. PA phosphatase (1-16:0, 2-18:1), vacuolar membrane (EC 3.1.3.4, 3.1.3.81), encoded by DPP1.
- H2O + 1,2-diacylglycerol 3-diphosphate (1-16:1, 2-18:1) → phosphate + phosphatidate (1-16:1, 2-18:1) + H+ in the vacuolar membrane. DGPP phosphatase (1-16:1, 2-18:1), vacuolar membrane (EC 3.1.3.4, 3.1.3.81), encoded by DPP1.
- H2O + phosphatidate (1-16:1, 2-18:1) → phosphate + diglyceride (1-16:1, 2-18:1) in the vacuolar membrane. PA phosphatase (1-16:1, 2-18:1), vacuolar membrane (EC 3.1.3.4, 3.1.3.81), encoded by DPP1.
- H2O + 1,2-diacylglycerol 3-diphosphate (1-18:0, 2-18:1) → phosphate + phosphatidate (1-18:0, 2-18:1) + H+ in the vacuolar membrane. DGPP phosphatase (1-18:0, 2-18:1), vacuolar membrane (EC 3.1.3.4, 3.1.3.81), encoded by DPP1.
- H2O + phosphatidate (1-18:0, 2-18:1) → phosphate + diglyceride (1-18:0, 2-18:1) in the vacuolar membrane. PA phosphatase (1-18:0, 2-18:1), vacuolar membrane (EC 3.1.3.4, 3.1.3.81), encoded by DPP1.
- H2O + 1,2-diacylglycerol 3-diphosphate (1-18:1, 2-18:1) → phosphate + phosphatidate (1-18:1, 2-18:1) + H+ in the vacuolar membrane. DGPP phosphatase (1-18:1, 2-18:1), vacuolar membrane (EC 3.1.3.4, 3.1.3.81), encoded by DPP1.
- H2O + phosphatidate (1-18:1, 2-18:1) → phosphate + diglyceride (1-18:1, 2-18:1) in the vacuolar membrane. PA phosphatase (1-18:1, 2-18:1), vacuolar membrane (EC 3.1.3.4, 3.1.3.81), encoded by DPP1.
- H2O + 1-acyl-sn-glycerol 3-phosphate (16:0) → phosphate + 1-monoglyceride (16:0) in the vacuolar membrane. lysoPA phosphatase (16:0), vacuolar membrane (EC 3.1.3.4, 3.1.3.81), encoded by DPP1.
- H2O + 1-acyl-sn-glycerol 3-phosphate (16:1) → phosphate + 1-monoglyceride (16:1) in the vacuolar membrane. lysoPA phosphatase (16:1), vacuolar membrane (EC 3.1.3.4, 3.1.3.81), encoded by DPP1.
- H2O + 1-acyl-sn-glycerol 3-phosphate (18:0) → phosphate + 1-monoglyceride (18:0) in the vacuolar membrane. lysoPA phosphatase (18:0), vacuolar membrane (EC 3.1.3.4, 3.1.3.81), encoded by DPP1.
- H2O + 1-acyl-sn-glycerol 3-phosphate (18:1) → phosphate + 1-monoglyceride (18:1) in the vacuolar membrane. lysoPA phosphatase (18:1), vacuolar membrane (EC 3.1.3.4, 3.1.3.81), encoded by DPP1.
- D-erythrose 4-phosphate + H2O + phosphoenolpyruvate → pmet_r_0020 in the mitochondrion. 2-deoxy-D-arabino-heptulosonate 7-phosphate synthetase (arm), encoded by ARO3 or ARO4.
- pmet_r_0020 [mitochondrion] + 2.2769e-06 prot_C4R611 [cytoplasm] → 7-phospho-2-dehydro-3-deoxy-D-arabino-heptonic acid [mitochondrion] + phosphate [mitochondrion]. 2-deoxy-D-arabino-heptulosonate 7-phosphate synthetase (No1), encoded by ARO3.
- pmet_r_0020 [mitochondrion] + 2.2769e-06 prot_C4QXT0 [cytoplasm] → 7-phospho-2-dehydro-3-deoxy-D-arabino-heptonic acid [mitochondrion] + phosphate [mitochondrion]. 2-deoxy-D-arabino-heptulosonate 7-phosphate synthetase (No2), encoded by ARO4.
- 2-hexaprenyl-6-methoxyphenol [mitochondrion] + oxygen [mitochondrion] + 2.9869e-08 prot_C4QWB1 [cytoplasm] + 2.9869e-08 prot_C4QYD1 [cytoplasm] + 2.9869e-08 prot_C4QYX6 [cytoplasm] + 2.9869e-08 prot_C4R1P4 [cytoplasm] + 2.9869e-08 prot_C4R280 [cytoplasm] + 2.9869e-08 prot_C4R3R0 [cytoplasm] + 2.9869e-08 prot_C4R5D8 [cytoplasm] → 2-hexaprenyl-6-methoxy-1,4-benzoquinone [mitochondrion] + H2O [mitochondrion]. 2-hexaprenyl-6-methoxyphenol monooxygenase (No1), encoded by COQ4 and COQ8 and COQ6 and COQ9 and COQ5 and COQ3 and CAT5.
- 2-hexaprenyl-6-methoxy-1,4-benzoquinone [mitochondrion] + S-adenosyl-L-methionine [mitochondrion] + 1.3623e-06 prot_C4QWB1 [cytoplasm] + 1.3623e-06 prot_C4QYD1 [cytoplasm] + 1.3623e-06 prot_C4QYX6 [cytoplasm] + 1.3623e-06 prot_C4R1P4 [cytoplasm] + 1.3623e-06 prot_C4R280 [cytoplasm] + 1.3623e-06 prot_C4R3R0 [cytoplasm] + 1.3623e-06 prot_C4R5D8 [cytoplasm] → 2-hexaprenyl-6-methoxy-3-methyl-1,4-benzoquinone [mitochondrion] + H+ [mitochondrion] + S-adenosyl-L-homocysteine [mitochondrion]. 2-hexaprenyl-6-methoxy-1,4-benzoquinone methyltransferase (No1), encoded by COQ4 and COQ8 and COQ6 and COQ9 and COQ5 and COQ3 and CAT5.
- 2-hexaprenyl-6-methoxy-3-methyl-1,4-benzoquinone [mitochondrion] + H+ [mitochondrion] + NADH [mitochondrion] + oxygen [mitochondrion] + 1.4029e-07 prot_C4QWB1 [cytoplasm] + 1.4029e-07 prot_C4QYD1 [cytoplasm] + 1.4029e-07 prot_C4QYX6 [cytoplasm] + 1.4029e-07 prot_C4R1P4 [cytoplasm] + 1.4029e-07 prot_C4R280 [cytoplasm] + 1.4029e-07 prot_C4R3R0 [cytoplasm] + 1.4029e-07 prot_C4R5D8 [cytoplasm] → 2-hexaprenyl-5-hydroxy-6-methoxy-3-methyl-1,4-benzoquinone [mitochondrion] + H2O [mitochondrion] + NAD [mitochondrion]. quinone oxidoreductase (No1), encoded by COQ4 and COQ8 and COQ6 and COQ9 and COQ5 and COQ3 and CAT5.
- 2-hexaprenyl-5-hydroxy-6-methoxy-3-methyl-1,4-benzoquinone [mitochondrion] + H+ [mitochondrion] + S-adenosyl-L-methionine [mitochondrion] + 1.3623e-06 prot_C4QWB1 [cytoplasm] + 1.3623e-06 prot_C4QYD1 [cytoplasm] + 1.3623e-06 prot_C4QYX6 [cytoplasm] + 1.3623e-06 prot_C4R1P4 [cytoplasm] + 1.3623e-06 prot_C4R280 [cytoplasm] + 1.3623e-06 prot_C4R3R0 [cytoplasm] + 1.3623e-06 prot_C4R5D8 [cytoplasm] → S-adenosyl-L-homocysteine [mitochondrion] + ubiquinol-6 [mitochondrion]. hexaprenyldihydroxybenzoate methyltransferase (No1), encoded by COQ4 and COQ8 and COQ6 and COQ9 and COQ5 and COQ3 and CAT5.
- H+ + 2 pyruvate → pmet_r_0097 in the mitochondrion. acetolactate synthase (arm), encoded by (ILV6 and ILV2) or ILV2.
- 4.5914e-06 prot_C4R141 [cytoplasm] + 4.5914e-06 prot_C4R783 [cytoplasm] + pmet_r_0097 [mitochondrion] → 2-acetyllactic acid [mitochondrion] + carbon dioxide [mitochondrion]. acetolactate synthase (No1), encoded by ILV6 and ILV2.
- 2-acetyllactic acid [mitochondrion] + H+ [mitochondrion] + NADPH [mitochondrion] + 0.00028345 prot_C4QX36 [cytoplasm] → (R)-2,3-dihydroxy-3-methylbutanoate [mitochondrion] + NADP(+) [mitochondrion]. acetohydroxy acid isomeroreductase (No1), encoded by ILV5.
- (R)-2,3-dihydroxy-3-methylbutanoate → 3-methyl-2-oxobutanoate + H2O in the mitochondrion. dihydroxy-acid dehydratase (2,3-dihydroxy-3-methylbutanoate) (EC 4.2.1.9), encoded by ILV3.
- 4.5914e-06 prot_C4R783 [cytoplasm] + pmet_r_0097 [mitochondrion] → 2-acetyllactic acid [mitochondrion] + carbon dioxide [mitochondrion]. acetolactate synthase (No2), encoded by ILV2.
- AMP + ATP → pmet_r_0148 in the cytoplasm. adenylate kinase (arm), encoded by FAP7 or ADK1.
- pmet_r_0148 + 3.1584e-07 prot_C4R0V0 → 2 ADP in the cytoplasm. adenylate kinase (No1), encoded by FAP7.
- pmet_r_0148 + 3.1584e-07 prot_C4R408 → 2 ADP in the cytoplasm. adenylate kinase (No2), encoded by ADK1.
- AMP [mitochondrion] + ATP [mitochondrion] + 2.3742e-06 prot_C4QZP1 [cytoplasm] → 2 ADP [mitochondrion]. adenylate kinase (No1), encoded by ADK2.
- AMP [mitochondrion] + GTP [mitochondrion] + 2.3742e-06 prot_C4QZP1 [cytoplasm] → ADP [mitochondrion] + GDP [mitochondrion]. adenylate kinase (GTP) (No1), encoded by ADK2.
- H+ + NADH + phenylacetaldehyde + 8.0515e-06 prot_C4R6A5 → 2-phenylethanol + NAD in the cytoplasm. aldehyde dehydrogenase (2-phenylethanol, NAD) (No1), encoded by SFA1.
- formaldehyde + glutathione + NAD + 0.0010404 prot_C4R6A5 → H+ + NADH + S-formylglutathione in the cytoplasm. formaldehyde dehydrogenase (No1), encoded by SFA1.
- glycogen + phosphate + 5.5006e-06 prot_C4QZV6 → D-glucose 1-phosphate in the cytoplasm. glycogen phosphorylase (No1), encoded by GPH1.
- ATP + D-fructose + 3.1222e-08 prot_C4QYU3 → ADP + D-fructose 6-phosphate + H+ in the cytoplasm. hexokinase (D-fructose:ATP) (No1), encoded by HXK2.
- ATP + D-mannose + 1.8618e-07 prot_C4QYU3 → ADP + D-mannose 6-phosphate + H+ in the cytoplasm. hexokinase (D-mannose:ATP) (No1), encoded by HXK2.
- 1-pyrroline-3-hydroxy-5-carboxylic acid + 2 H+ + NADPH + 6.9444e-08 prot_C4R7S3 → L-proline + NADP(+) in the cytoplasm. L-hydroxyproline reductase (NADP) (No1), encoded by PRO3.
- L-threonine [mitochondrion] + 9.6787e-07 prot_C4QXV5 [cytoplasm] → 2-oxobutanoate [mitochondrion] + ammonium [mitochondrion]. L-threonine deaminase (No1), encoded by ILV1.